EMBL GEMs Weissella halotolerans DSM 20190: Nucleotide Salvage Pathway
Organism: Weissella halotolerans DSM 20190
81 reactions and 37 genes.
The model file names no subsystems; reactions are grouped by the subsystem or pathway that their identifiers have in BiGG, VMH, KEGG or MetaCyc, so a group may be only a fragment of its pathway.

1. 2',3'-cyclic-nucleotide phosphodiesterase (UMP) (periplasm), EC 3.1.4.16
   2',3'-Cyclic UMP + H2O -> 3'-UMP + H+  (periplasm)
   Genes: WP_022792075.1

2. 3'-nucleotidase (UMP) (periplasm), EC 3.1.3.6
   3'-UMP + H2O -> Phosphate + Uridine  (periplasm)
   Genes: WP_022792075.1

3. 2',3'-cyclic-nucleotide phosphodiesterase (CMP) (periplasm), EC 3.1.4.16
   2',3'-Cyclic CMP + H2O -> 3'-cmp + H+  (periplasm)
   Genes: WP_022792075.1

4. 3'-nucleotidase (CMP) (periplasm), EC 3.1.3.6
   3'-cmp + H2O -> Cytidine + Phosphate  (periplasm)
   Genes: WP_022792075.1

5. 2',3'-cyclic-nucleotide phosphodiesterase (AMP) (periplasm), EC 3.1.4.16
   2',3'-Cyclic AMP + H2O -> 3'-AMP + H+  (periplasm)
   Genes: WP_022792075.1

6. 3'-nucleotidase (AMP) (periplasm), EC 3.1.3.6
   3'-AMP + H2O -> Adenosine + Phosphate  (periplasm)
   Genes: WP_022792075.1

7. Adenylate kinase, EC 2.7.4.3
   AMP + ATP <-> 2 ADP  (cytosol)
   Genes: WP_022791516.1

8. Adentylate kinase (GTP), EC 2.7.4.4
   AMP + GTP <-> ADP + GDP  (cytosol)
   Genes: WP_022791899.1

9. ATP amine hydrolysis (spontaneous), EC 3.5.4.18
   ATP + H+ + H2O -> ITP + Ammonium  (cytosol)
   Genes: none (spontaneous)

10. Nucleoside-triphosphatase (ITP), EC 3.6.1.5
   H2O + ITP -> H+ + IDP + Phosphate  (cytosol)
   Genes: WP_022791768.1

11. Nucleoside triphosphate pyrophosphorylase (itp), EC 3.6.1.8
   H2O + ITP -> H+ + IMP + Diphosphate  (cytosol)
   Genes: WP_022790838.1

12. Cytosine deaminase, EC 3.5.4.1
   Cytosine + H+ + H2O -> Ammonium + Uracil  (cytosol)
   Genes: WP_022791553.1 or WP_027694460.1

13. Deoxyuridine phosphorylase, EC 2.4.2.4
   Deoxyuridine + Phosphate <-> 2-Deoxy-D-ribose 1-phosphate + Uracil  (cytosol)
   Genes: WP_022790985.1

14. Purine-nucleoside phosphorylase (Deoxyadenosine), EC 2.4.2.1
   Deoxyadenosine + Phosphate <-> 2-Deoxy-D-ribose 1-phosphate + Adenine  (cytosol)
   Genes: WP_022790989.1

15. Purine-nucleoside phosphorylase (Deoxyguanosine), EC 2.4.2.4
   Deoxyguanosine + Phosphate <-> 2-Deoxy-D-ribose 1-phosphate + Guanine  (cytosol)
   Genes: WP_022790989.1

16. Purine-nucleoside phosphorylase (Deoxyinosine), EC 2.4.2.4
   Deoxyinosine + Phosphate <-> 2-Deoxy-D-ribose 1-phosphate + Hypoxanthine  (cytosol)
   Genes: WP_022790989.1

17. Thymidine phosphorylase, EC 2.4.2.4
   Phosphate + Thymidine <-> 2-Deoxy-D-ribose 1-phosphate + Thymine  (cytosol)
   Genes: WP_022790985.1

18. Hypoxanthine phosphoribosyltransferase (Hypoxanthine), EC 2.4.2.8
   Hypoxanthine + 5-Phospho-alpha-D-ribose 1-diphosphate -> IMP + Diphosphate  (cytosol)
   Genes: WP_022792088.1

19. Purine-nucleoside phosphorylase (Inosine), EC 2.4.2.15
   Inosine + Phosphate <-> Hypoxanthine + Alpha-D-Ribose 1-phosphate  (cytosol)
   Genes: WP_022790989.1

20. Purine-nucleoside phosphorylase (Adenosine), EC 2.4.2.1
   Adenosine + Phosphate <-> Adenine + Alpha-D-Ribose 1-phosphate  (cytosol)
   Genes: WP_022790989.1

21. Adenine phosphoribosyltransferase, EC 2.4.2.8
   Adenine + 5-Phospho-alpha-D-ribose 1-diphosphate -> AMP + Diphosphate  (cytosol)
   Genes: WP_027694493.1 or WP_027694569.1

22. Purine-nucleoside phosphorylase (Guanosine), EC 2.4.2.15
   Guanosine + Phosphate <-> Guanine + Alpha-D-Ribose 1-phosphate  (cytosol)
   Genes: WP_022790989.1

23. Guanine phosphoribosyltransferase, EC 2.4.2.8
   Guanine + 5-Phospho-alpha-D-ribose 1-diphosphate -> GMP + Diphosphate  (cytosol)
   Genes: WP_022792088.1 or WP_027694493.1 or WP_027694569.1

24. Guanylate kinase (GMP:ATP), EC 2.7.4.8
   ATP + GMP <-> ADP + GDP  (cytosol)
   Genes: WP_022791301.1 or WP_022791899.1

25. 5'-nucleotidase (GMP), EC 3.1.3.5
   GMP + H2O -> Guanosine + Phosphate  (cytosol)
   Genes: WP_022791360.1

26. Purine-nucleoside phosphorylase (Xanthosine), EC 2.4.2.1
   Phosphate + Xanthosine <-> Alpha-D-Ribose 1-phosphate + Xanthine  (cytosol)
   Genes: WP_022790989.1

27. Pyrimidine-nucleoside phosphorylase (uracil), EC 2.4.2.3
   Phosphate + Uridine <-> Alpha-D-Ribose 1-phosphate + Uracil  (cytosol)
   Genes: WP_022790985.1

28. Uracil phosphoribosyltransferase, EC 2.4.2.9
   5-Phospho-alpha-D-ribose 1-diphosphate + Uracil -> Diphosphate + UMP  (cytosol)
   Genes: WP_022791252.1 or WP_022791578.1

29. 5'-nucleotidase (UMP), EC 3.1.3.5
   H2O + UMP -> Phosphate + Uridine  (cytosol)
   Genes: WP_022790875.1 or WP_022791360.1

30. Uridine kinase  ATPUridine, EC 2.7.1.48
   ATP + Uridine -> ADP + H+ + UMP  (cytosol)
   Genes: WP_040761394.1

31. UMP kinase, EC 2.7.4.4
   ATP + UMP <-> ADP + UDP  (cytosol)
   Genes: WP_022791124.1 or WP_022791146.1

32. Uridine kinase (GTP:Uridine), EC 2.7.1.48
   GTP + Uridine -> GDP + H+ + UMP  (cytosol)
   Genes: WP_040761394.1

33. Xanthine phosphoribosyltransferase, EC 2.4.2.8
   5-Phospho-alpha-D-ribose 1-diphosphate + Xanthine -> Diphosphate + Xanthosine 5'-phosphate  (cytosol)
   Genes: WP_022791842.1

34. 5'-nucleotidase (XMP), EC 3.1.3.5
   H2O + Xanthosine 5'-phosphate -> Phosphate + Xanthosine  (cytosol)
   Genes: WP_022791360.1

35. Xanthosine hydrolase, EC 3.2.2.1
   H2O + Xanthosine -> D-Ribose + Xanthine  (cytosol)
   Genes: WP_040761505.1

36. Cytidylate kinase (CMP), EC 2.7.4.25
   ATP + CMP <-> ADP + CDP  (cytosol)
   Genes: WP_022791124.1

37. Nucleoside-diphosphate kinase (ATP:CDP), EC 2.7.4.6
   ATP + CDP <-> ADP + CTP  (cytosol)
   Genes: WP_022791006.1

38. Nucleoside-triphosphatase (CTP), EC 3.6.1.5
   CTP + H2O -> CDP + H+ + Phosphate  (cytosol)
   Genes: WP_022791768.1

39. Ribonucleoside-diphosphate reductase (CDP), EC 1.17.4.1
   CDP + Reduced thioredoxin -> DCDP + H2O + Oxidized thioredoxin  (cytosol)
   Genes: WP_022790835.1 or (WP_022791712.1 and WP_022791713.1)

40. Cytidylate kinase (dCMP), EC 2.7.4.25
   ATP + DCMP <-> ADP + DCDP  (cytosol)
   Genes: WP_022791124.1

41. Nucleoside-diphosphate kinase (ATP:dCDP), EC 2.7.4.6
   ATP + DCDP <-> ADP + DCTP  (cytosol)
   Genes: WP_022791006.1

42. Nucleoside triphosphate pyrophosphorylase (dctp), EC 3.6.1.65
   DCTP + H2O -> DCMP + H+ + Diphosphate  (cytosol)
   Genes: WP_022791866.1

43. 5'-nucleotidase (dCMP), EC 3.1.3.89
   DCMP + H2O -> Deoxycytidine + Phosphate  (cytosol)
   Genes: WP_022791360.1

44. Nucleoside triphosphate pyrophosphorylase (ctp), EC 3.6.1.8
   CTP + H2O -> CMP + H+ + Diphosphate  (cytosol)
   Genes: WP_022791866.1

45. GTP amine hydrolysis (spontaneous)
   GTP + H+ + H2O -> Ammonium + XTP  (cytosol)
   Genes: none (spontaneous)

46. Nucleoside triphosphate pyrophosphorylase (xtp), EC 3.6.1.66
   H2O + XTP -> H+ + Diphosphate + Xanthosine 5'-phosphate  (cytosol)
   Genes: WP_022790838.1

47. Inosine hydrolase, EC 3.2.2.8
   H2O + Inosine -> Hypoxanthine + D-Ribose  (cytosol)
   Genes: WP_022791600.1 or WP_040761505.1

48. Nucleoside-diphosphate kinase (ATP:GDP), EC 2.7.4.6
   ATP + GDP <-> ADP + GTP  (cytosol)
   Genes: WP_022791006.1

49. Nucleoside-diphosphate kinase (ATP:UDP), EC 2.7.4.6
   ATP + UDP <-> ADP + UTP  (cytosol)
   Genes: WP_022791006.1

50. Nicotinate-nucleotide adenylyltransferase, EC 2.7.7.18
   ATP + H+ + Nicotinate D-ribonucleotide <-> Deamino-NAD+ + Diphosphate  (cytosol)
   Genes: WP_022791320.1

51. 5'-nucleotidase (CMP), EC 3.1.3.91
   CMP + H2O -> Cytidine + Phosphate  (cytosol)
   Genes: WP_022791360.1

52. ATP:cytidine 5'-phosphotransferase, EC 2.7.1.48
   ATP + Cytidine -> ADP + CMP + H+  (cytosol)
   Genes: WP_040761394.1

53. Cytidine kinase (GTP), EC 2.7.1.48
   Cytidine + GTP -> CMP + GDP + H+  (cytosol)
   Genes: WP_040761394.1

54. 5'-nucleotidase (AMP), EC 3.1.3.5
   AMP + H2O -> Adenosine + Phosphate  (cytosol)
   Genes: WP_022791360.1

55. Adenosine kinase, EC 2.7.1.74
   Adenosine + ATP -> ADP + AMP + H+  (cytosol)
   Genes: WP_022791788.1

56. Nucleoside-triphosphatase (GTP), EC 3.6.5.6
   GTP + H2O -> GDP + H+ + Phosphate  (cytosol)
   Genes: WP_022791768.1

57. Nucleoside triphosphate pyrophosphorylase (gtp), EC 3.6.1.8
   GTP + H2O -> GMP + H+ + Diphosphate  (cytosol)
   Genes: WP_022791017.1 or WP_022791866.1

58. Ribonucleoside-diphosphate reductase (ADP), EC 1.17.4.1
   ADP + Reduced thioredoxin -> DADP + H2O + Oxidized thioredoxin  (cytosol)
   Genes: WP_022790835.1

59. Deoxyadenylate kinase, EC 2.7.4.3
   ATP + DAMP <-> ADP + DADP  (cytosol)
   Genes: WP_022791142.1 or WP_022791516.1

60. Nucleoside-diphosphate kinase (ATP:dADP), EC 2.7.4.6
   ATP + DADP <-> ADP + DATP  (cytosol)
   Genes: WP_022791006.1

61. DATP amine hydrolysis (spontaneous)
   DATP + H+ + H2O -> DITP + Ammonium  (cytosol)
   Genes: none (spontaneous)

62. Nucleoside triphosphate pyrophosphorylase (ditp), EC 3.6.1.66
   DITP + H2O -> DIMP + H+ + Diphosphate  (cytosol)
   Genes: WP_022790838.1

63. 5'-nucleotidase (dIMP)
   DIMP + H2O -> Deoxyinosine + Phosphate  (cytosol)

64. Nucleoside triphosphate pyrophosphorylase (datp), EC 3.6.1.19
   DATP + H2O -> DAMP + H+ + Diphosphate  (cytosol)
   Genes: WP_022791114.1

65. 5'-nucleotidase (dAMP), EC 3.1.3.89
   DAMP + H2O -> Deoxyadenosine + Phosphate  (cytosol)
   Genes: WP_022791360.1

66. Ribonucleoside-diphosphate reductase (GDP), EC 1.17.4.1
   GDP + Reduced thioredoxin -> DGDP + H2O + Oxidized thioredoxin  (cytosol)
   Genes: WP_022790835.1 or (WP_022791712.1 and WP_022791713.1)

67. Deoxyguanylate kinase (dGMP:ATP), EC 2.7.4.8
   ATP + DGMP <-> ADP + DGDP  (cytosol)
   Genes: WP_022791301.1 or WP_022791899.1

68. Nucleoside-diphosphate kinase (ATP:dGDP), EC 2.7.4.6
   ATP + DGDP <-> ADP + DGTP  (cytosol)
   Genes: WP_022791006.1

69. Nucleoside triphosphate pyrophosphorylase (dgtp), EC 3.6.1.19
   DGTP + H2O -> DGMP + H+ + Diphosphate  (cytosol)
   Genes: WP_022791017.1 or WP_022791866.1

70. 5'-nucleotidase (dGMP), EC 3.1.3.89
   DGMP + H2O -> Deoxyguanosine + Phosphate  (cytosol)
   Genes: WP_022791360.1

71. Ribonucleoside-diphosphate reductase (UDP), EC 1.17.4.1
   Reduced thioredoxin + UDP -> DUDP + H2O + Oxidized thioredoxin  (cytosol)
   Genes: WP_022790835.1

72. Nucleoside-diphosphate kinase (ATP:dUDP), EC 2.7.4.6
   ATP + DUDP <-> ADP + DUTP  (cytosol)
   Genes: WP_022791006.1

73. DUTP diphosphatase, EC 3.6.1.23
   DUTP + H2O -> DUMP + H+ + Diphosphate  (cytosol)
   Genes: WP_022791418.1

74. 5'-nucleotidase (dUMP), EC 3.1.3.89
   DUMP + H2O -> Deoxyuridine + Phosphate  (cytosol)
   Genes: WP_022790875.1 or WP_022791360.1

75. Deoxyuridine kinase (ATP:Deoxyuridine), EC 2.7.1.21
   ATP + Deoxyuridine -> ADP + DUMP + H+  (cytosol)
   Genes: WP_022791583.1

76. Thymidylate synthase, EC 2.1.1.45
   DUMP + 5,10-Methylenetetrahydrofolate -> 7,8-Dihydrofolate + DTMP  (cytosol)
   Genes: WP_022792070.1

77. DTMP kinase, EC 2.7.4.9
   ATP + DTMP <-> ADP + DTDP  (cytosol)
   Genes: WP_022791548.1

78. Nucleoside-diphosphate kinase (ATP:dTDP), EC 2.7.4.6
   ATP + DTDP <-> ADP + DTTP  (cytosol)
   Genes: WP_022791006.1

79. 5'-nucleotidase (dTMP), EC 3.1.3.89
   DTMP + H2O -> Phosphate + Thymidine  (cytosol)
   Genes: WP_022790875.1 or WP_022791360.1

80. Thymidine kinase (ATP:thymidine), EC 2.7.1.21
   ATP + Thymidine -> ADP + DTMP + H+  (cytosol)
   Genes: WP_022791583.1

81. Uridylate kinase (dUMP), EC 2.7.4.9
   ATP + DUMP <-> ADP + DUDP  (cytosol)
   Genes: WP_022791124.1 or WP_022791146.1 or WP_022791548.1

Genes: WP_022792075.1, WP_022791516.1, WP_022791899.1, WP_022791788.1, WP_027694493.1, WP_027694569.1, WP_022791553.1, WP_027694460.1, WP_040761394.1, WP_022791124.1, WP_022791142.1, WP_022791301.1, WP_022791548.1, WP_022791583.1, WP_022790985.1, WP_022791418.1, WP_022792088.1, WP_022791600.1, WP_040761505.1, WP_022791006.1, WP_022791320.1, WP_022790875.1, WP_022791360.1, WP_022791768.1, WP_022791017.1, WP_022791866.1, WP_022790838.1, WP_022791114.1, WP_022790989.1, WP_022790835.1, WP_022791712.1, WP_022791713.1, WP_022792070.1, WP_022791146.1, WP_022791252.1, WP_022791578.1, WP_022791842.1